# Coenzyme metabolism > molybdenum cofactor biosynthesis > modification > molybdopterin sulfurase (ABA3)

Organism: Triticum aestivum
Source: MapMan bin assignment (PLAZA 5.0)

Genes assigned to this bin (3):
- LOC123149141 (molybdenum cofactor sulfurase)
- LOC123155915 (molybdenum cofactor sulfurase)
- LOC123164562 (molybdenum cofactor sulfurase)

Identifier: 7.1.4.1
Parent bin: Coenzyme metabolism > molybdenum cofactor biosynthesis > modification
